FMN biosynthesis in Streptomyces parvus

Class: Cofactor biosynthesis. Proteins placed by automatic annotation (unreviewed entries).

Sub-pathway: FMN from riboflavin (ATP route)
Step 1 of 1: riboflavin kinase (EC 2.7.1.26); FAD synthase (EC 2.7.7.2). Genes: FY004_29560 (A0A5D4IHN0)
  riboflavin + ATP = FMN + ADP + H(+) [RHEA:14357]
  FMN + ATP + H(+) = FAD + diphosphate [RHEA:17237]
